Pathway: Pyruvate metabolism - Luteibacter aegosomatis
KEGG pathway laeg00620
Organism: Luteibacter aegosomatis (Prokaryotes > Bacteria > other Gammaproteobacteria > Luteibacter)
The steps and any description are KEGG's general ones. This genome's genes are matched to them by orthology.
Only part of this genome's gene assignments is listed here.
Class: Metabolism > Carbohydrate metabolism

Pyruvate oxidation, pyruvate => acetyl-CoA (module M00307, complete in this genome):
(1) Pyruvate + Thiamin diphosphate => 2-(alpha-Hydroxyethyl)thiamine diphosphate. Pyruvate + Thiamin diphosphate <=> 2-(alpha-Hydroxyethyl)thiamine diphosphate + CO2 (R00014, EC 1.2.4.1). Catalysed by pyruvate dehydrogenase E1 component: aceE (L2Y94_19105).
(2) 2-(alpha-Hydroxyethyl)thiamine diphosphate + Enzyme N6-(lipoyl)lysine <=> [Dihydrolipoyllysine-residue acetyltransferase] S-acetyldihydrolipoyllysine + Thiamin diphosphate (R03270, EC 1.2.4.1). Catalysed by pyruvate dehydrogenase E1 component: aceE.
(3) [Dihydrolipoyllysine-residue acetyltransferase] S-acetyldihydrolipoyllysine <=> Acetyl-CoA + Enzyme N6-(dihydrolipoyl)lysine. Acetyl-CoA + Enzyme N6-(dihydrolipoyl)lysine <=> CoA + [Dihydrolipoyllysine-residue acetyltransferase] S-acetyldihydrolipoyllysine (R02569, EC 2.3.1.12). Catalysed by pyruvate dehydrogenase E2 component (dihydrolipoyllysine-residue acetyltransferase): aceF (L2Y94_03080).
* Alternative to steps 1-3: Pyruvate => Acetyl-CoA. Pyruvate + CoA + NAD+ <=> Acetyl-CoA + CO2 + NADH + H+ (R00209, EC 1.2.1.104). Catalysed by pyruvate dehydrogenase E1 component: aceE; dihydrolipoyl dehydrogenase: lpdA (L2Y94_03085), lpdA (L2Y94_13875); pyruvate dehydrogenase E2 component (dihydrolipoyllysine-residue acetyltransferase): aceF.
(4) Enzyme N6-(dihydrolipoyl)lysine <=> Enzyme N6-(lipoyl)lysine. Enzyme N6-(dihydrolipoyl)lysine + NAD+ <=> Enzyme N6-(lipoyl)lysine + NADH + H+ (R07618, EC 1.8.1.4). Catalysed by dihydrolipoyl dehydrogenase: lpdA.

Further reactions:
* Phosphoenolpyruvate => Oxaloacetate. Orthophosphate + Oxaloacetate <=> H2O + Phosphoenolpyruvate + CO2 (R00345, EC 4.1.1.31). Catalysed by phosphoenolpyruvate carboxylase: ppc (L2Y94_18080).
* Acetyl phosphate <=> Acetate. ATP + Acetate <=> ADP + Acetyl phosphate (R00315, EC 2.7.2.1). Catalysed by acetate kinase: L2Y94_09480.
* Pyruvate <=> Phosphoenolpyruvate. ATP + Pyruvate + H2O <=> AMP + Phosphoenolpyruvate + Orthophosphate (R00199, EC 2.7.9.2). Catalysed by pyruvate, water dikinase: ppsA (L2Y94_12895).
* Phosphoenolpyruvate => Pyruvate. ATP + Pyruvate <=> ADP + Phosphoenolpyruvate (R00200, EC 2.7.1.40). Catalysed by pyruvate kinase: pyk (L2Y94_03845).
* Acetate <=> Acetyl adenylate. ATP + Acetate <=> Diphosphate + Acetyl adenylate (R00316, EC 6.2.1.1). Catalysed by acetyl-CoA synthetase: acs (L2Y94_00070).
* Acetyl adenylate <=> Acetyl-CoA. Acetyl adenylate + CoA <=> AMP + Acetyl-CoA (R00236, EC 6.2.1.1). Catalysed by acetyl-CoA synthetase: acs.
* Acetyl-CoA => Acetoacetyl-CoA. 2 Acetyl-CoA <=> CoA + Acetoacetyl-CoA (R00238, EC 2.3.1.9). Catalysed by acetyl-CoA C-acetyltransferase: L2Y94_07065, L2Y94_20210.
* Acetyl-CoA => (S)-Malate. (S)-Malate + CoA <=> Acetyl-CoA + H2O + Glyoxylate (R00472, EC 2.3.3.9). Catalysed by malate synthase: aceB (L2Y94_01495).
* Acetyl-CoA => Malonyl-CoA. ATP + Acetyl-CoA + HCO3- <=> ADP + Orthophosphate + Malonyl-CoA (R00742, EC 6.4.1.2). Catalysed by acetyl-CoA carboxylase, biotin carboxylase subunit: accC (L2Y94_18555); acetyl-CoA carboxylase carboxyl transferase subunit beta: accD (L2Y94_08175); acetyl-CoA carboxylase biotin carboxyl carrier protein: accB (L2Y94_18550).
* Phosphoenolpyruvate => Pyruvate. Nucleoside triphosphate + Pyruvate <=> NDP + Phosphoenolpyruvate (R02320, EC 2.7.1.40). Catalysed by pyruvate kinase: pyk.
* (S)-Malate <=> Fumarate. (S)-Malate <=> Fumarate + H2O (R01082, EC 4.2.1.2). Catalysed by fumarate hydratase, class I: L2Y94_09475.
* Acetaldehyde <=> Acetate. Acetaldehyde + NAD+ + H2O <=> Acetate + NADH + H+ (R00710, EC 1.2.1.3). Catalysed by aldehyde dehydrogenase (NAD+): L2Y94_07195.
* (R)-S-Lactoylglutathione => (R)-Lactate. (R)-S-Lactoylglutathione + H2O <=> Glutathione + (R)-Lactate (R01736, EC 3.1.2.6). Catalysed by hydroxyacylglutathione hydrolase: gloB (L2Y94_14470).
* (R)-S-Lactoylglutathione <=> Methylglyoxal. (R)-S-Lactoylglutathione <=> Glutathione + Methylglyoxal (R02530, EC 4.4.1.5). Catalysed by lactoylglutathione lyase: gloA (L2Y94_16515).

Other genes on the map:
* L2Y94_13020: D-glycerate dehydrogenase [K00090; EC 1.1.1.79, 1.1.1.81, 1.1.1.215]

Modules complete in this genome:
* Phosphate acetyltransferase-acetate kinase pathway, acetyl-CoA => acetate (M00579)
* Pyruvate oxidation, pyruvate => acetyl-CoA (M00307)
